Organism: Proteus myxofaciens ATCC 19692. Proteins placed by automatic annotation (unreviewed entries).

Sub-pathway: (R)-pantoate from 3-methyl-2-oxobutanoate
Step 1 of 2: 3-methyl-2-oxobutanoate hydroxymethyltransferase (EC 2.1.2.11). Genes: panB (M983_2394, A0A198FJY5)
  (6R)-5,10-methylene-5,6,7,8-tetrahydrofolate + 3-methyl-2-oxobutanoate + H2O = 2-dehydropantoate + (6S)-5,6,7,8-tetrahydrofolate [RHEA:11824]
Step 2 of 2: 2-dehydropantoate 2-reductase (EC 1.1.1.169). Genes: M983_2316 (A0A198FLT1)
  (R)-pantoate + NADP(+) = 2-dehydropantoate + NADPH + H(+) [RHEA:16233]

Sub-pathway: beta-alanine from L-aspartate
Step 1 of 1: aspartate 1-decarboxylase (EC 4.1.1.11). Genes: panD (M983_2392, A0A198FLW9)
  L-aspartate + H(+) = beta-alanine + CO2 [RHEA:19497]

Sub-pathway: (R)-pantothenate from (R)-pantoate and beta-alanine
Step 1 of 1: pantoate--beta-alanine ligase (AMP-forming) (EC 6.3.2.1). Genes: panC (M983_2393, A0A198FJS2)
  (R)-pantoate + beta-alanine + ATP = (R)-pantothenate + AMP + diphosphate + H(+) [RHEA:10912]

Pathway: (R)-pantothenate biosynthesis (cofactor biosynthesis) in Proteus myxofaciens ATCC 19692.
